Gluconeogenesis in Amylolactobacillus amylophilus DSM 20533 JCM 1125

Genome GCF_001936335.1 (Bacilli); 2 of 6 orthologous groups present.

- PpsA, Phosphoenolpyruvate synthase/pyruvate phosphate dikinase (COG0574; EC 2.7.9.1;EC 2.7.9.2): LA20533_RS05380 (WP_056947130.1, 800 aa)
- SuhB, Archaeal fructose-1,6-bisphosphatase (COG0483; EC 3.1.3.11): LA20533_RS07655 (WP_056946082.1, 257 aa)
Not found in this genome: PckA (COG1866), PckG (COG1274), Fbp (COG0158), FbpC (COG3855)
